Organism: Aspergillus felis. Proteins placed by automatic annotation (unreviewed entries).

Sub-pathway: 3,4-dihydroxybenzoate from 3-dehydroquinate
Step 1 of 2: 3-dehydroquinate dehydratase (EC 4.2.1.10). Genes: qutE (CNMCM7691_005645, A0A8H6R4N1)
  3-dehydroquinate = 3-dehydroshikimate + H2O [RHEA:21096]

Pathway: 3,4-dihydroxybenzoate biosynthesis (aromatic compound metabolism) in Aspergillus felis.
